Organism: Rhizophagus irregularis DAOM 181602=DAOM 197198. Proteins placed by automatic annotation (unreviewed entries).

Member: tRNA 4-demethylwyosine synthase (AdoMet-dependent) (EC 4.1.3.44). Genes: GLOIN_2v1742945 (U9U9M0)
  N(1)-methylguanosine(37) in tRNA(Phe) + pyruvate + S-adenosyl-L-methionine = 4-demethylwyosine(37) in tRNA(Phe) + 5'-deoxyadenosine + L-methionine + CO2 + H2O [RHEA:36347]

Pathway: wybutosine-tRNA(Phe) biosynthesis (trna modification) in Rhizophagus irregularis DAOM 181602=DAOM 197198.
